Pathway: Phenylalanine metabolism - Alistipes finegoldii
KEGG pathway afd00360
Organism: Alistipes finegoldii (Prokaryotes > Bacteria > Bacteroidota > Alistipes)
The steps and any description are KEGG's general ones. This genome's genes are matched to them by orthology.
Class: Metabolism > Amino acid metabolism

[Reactions]
  Phenylacetic acid => Phenylacetyl-CoA. ATP + Phenylacetic acid + CoA <=> AMP + Diphosphate + Phenylacetyl-CoA (R02539, EC 6.2.1.30). Catalysed by phenylacetate-CoA ligase: Alfi_1531.
  Phenylpyruvate <=> L-Phenylalanine. L-Phenylalanine + 2-Oxoglutarate <=> Phenylpyruvate + L-Glutamate (R00694, EC 2.6.1.1, 2.6.1.9). Catalysed by aspartate aminotransferase: Alfi_2055; histidinol-phosphate aminotransferase: Alfi_2980.
